# Other types of O-glycan biosynthesis - Buteo buteo (common buzzard)
KEGG pathway bbut00514
Organism: Buteo buteo (common buzzard) (Eukaryotes > Animals > Birds > Accipitriformes)
Derived from the reference map by orthology, which does not show that the pathway is active here.
Only part of this genome's gene assignments is listed here.
Class: Metabolism > Glycan biosynthesis and metabolism

[Reactions]
  UDP-alpha-D-galactose + Procollagen 5-hydroxy-L-lysine <=> UDP + 5-(D-Galactosyloxy)-L-lysine-procollagen (R03380, EC 2.4.1.50). Catalysed by collagen beta-1,O-galactosyltransferase: COLGALT1 (142029946), COLGALT2 (142035452); lysyl hydroxylase/galactosyltransferase/glucosyltransferase: PLOD3 (142037778).
  UDP-glucose + 5-(D-Galactosyloxy)-L-lysine-procollagen <=> UDP + 1,2-D-Glucosyl-5-D-(galactosyloxy)-L-lysine-procollagen (R04491, EC 2.4.1.66). Catalysed by lysyl hydroxylase/galactosyltransferase/glucosyltransferase: PLOD3.
  UDP-D-galactose + Tn antigen <=> UDP + Thomsen-Friedenreich antigen (R05908, EC 2.4.1.122). Catalysed by glycoprotein-N-acetylgalactosamine 3-beta-galactosyltransferase: C1GALT1 (142041111), 142041207.
  Dolichyl phosphate D-mannose + [Protein]-L-serine <=> Dolichyl phosphate + G13027 (R07620, EC 2.4.1.109). Catalysed by dolichyl-phosphate-mannose-protein mannosyltransferase: POMT2 (142032038), POMT1 (142044042).
  GDP-L-fucose + [Protein]-L-serine <=> GDP + G13052 (R09295, EC 2.4.1.221). Catalysed by peptide-O-fucosyltransferase: POFUT1 (142028017), POFUT2 (142031029).
  UDP-N-acetyl-D-glucosamine + G13052 <=> UDP + G13053 (R09296, EC 2.4.1.222). Catalysed by fringe: RFNG (142038579), MFNG (142041771), LFNG (142045194).
  CMP-N-acetylneuraminate + G13054 <=> CMP + G05914 (R09297, EC 2.4.3.6). Catalysed by N-acetyllactosaminide alpha-2,3-sialyltransferase (sialyltransferase 6): ST3GAL3 (142036140).
  CMP-N-acetylneuraminate + G13054 <=> CMP + G10982 (R09298, EC 2.4.3.1). Catalysed by beta-galactoside alpha-2,6-sialyltransferase (sialyltransferase 2): ST6GAL2 (142044718).
  UDP-D-galactose + G13053 <=> UDP + G13054 (R09299, EC 2.4.1.-). Catalysed by beta-1,4-galactosyltransferase 1: B4GALT1 (142027439); beta-1,4-galactosyltransferase 2: B4GALT2 (142036144); beta-1,4-galactosyltransferase 3: 142033860, B4GALT3 (142036900).
  UDP-N-acetyl-D-glucosamine + [Protein]-L-serine <=> UDP + G12573 (R09304, EC 2.4.1.255). Catalysed by protein O-GlcNAc transferase: OGT (142043312); EGF domain-specific O-GlcNAc transferase: EOGT (142042759).
  UDP-D-glucose + [Protein]-L-serine <=> UDP + G13051 (R09315, EC 2.4.1.376). Catalysed by EGF-domain serine glucosyl/xylosyltransferase: POGLUT1 (142033726).
  UDP-D-glucose + G13052 <=> UDP + G10981 (R09316, EC 2.4.1.-). Catalysed by UDP-glucose:O-linked fucose beta-1,3-glucosyltransferase: B3GLCT (142041632).
  UDP-D-xylose + G03532 <=> UDP + G10913 (R12637, EC 2.4.2.62). Catalysed by xylosyl alpha-1,3-xylosyltransferase: XXYLT1 (142032710).
